Organism: Arachis duranensis. Proteins placed by automatic annotation (unreviewed entries).

Sub-pathway: (S)-3-hydroxy-3-methylglutaryl-CoA from 3-isovaleryl-CoA
Step 2 of 3: methylcrotonoyl-CoA carboxylase (EC 6.4.1.4). Genes: LOC107470021 (A0A6P4BS21)
  3-methylbut-2-enoyl-CoA + hydrogencarbonate + ATP = 3-methyl-(2E)-glutaconyl-CoA + ADP + phosphate + H(+) [RHEA:13589]

Pathway: L-leucine degradation (amino-acid degradation) in Arachis duranensis.
